Organism: Photobacterium aquae. Proteins placed by automatic annotation (unreviewed entries).

Sub-pathway: N-formimidoyl-L-glutamate from L-histidine
Step 1 of 3: histidine ammonia-lyase (EC 4.3.1.3). Genes: hutH (ABT56_19365, A0A0J1GUQ3)
  L-histidine = trans-urocanate + NH4(+) [RHEA:21232]
Step 2 of 3: urocanate hydratase (EC 4.2.1.49). Genes: hutU (ABT56_19360, A0A0J1GVK1)
  4-imidazolone-5-propanoate = trans-urocanate + H2O [RHEA:13101]
Step 3 of 3: imidazolonepropionase (EC 3.5.2.7). Genes: hutI (ABT56_19350, A0A0J1JMT2)
  4-imidazolone-5-propanoate + H2O = N-formimidoyl-L-glutamate [RHEA:23660]

Sub-pathway: L-glutamate from N-formimidoyl-L-glutamate (hydrolase route)
Step 1 of 1: formimidoylglutamase (EC 3.5.3.8). Genes: hutG (ABT56_19355, A0A0J1GUR6)
  N-formimidoyl-L-glutamate + H2O = formamide + L-glutamate [RHEA:22492]

Pathway: L-histidine degradation into L-glutamate (amino-acid degradation) in Photobacterium aquae.
